7,8-dihydroneopterin triphosphate biosynthesis in Deinococcus soli (ex Cha et al. 2016)

Class: Cofactor biosynthesis. Proteins placed by automatic annotation (unreviewed entries).

Sub-pathway: 7,8-dihydroneopterin triphosphate from GTP
Step 1 of 1: GTP cyclohydrolase I (EC 3.5.4.16). Genes: folE (J2Y00_004020, A0A0F7JV94)
  GTP + H2O = 7,8-dihydroneopterin 3'-triphosphate + formate + H(+) [RHEA:17473]
